Guanine degradation in Rhizobium rhizogenes K84

Class: Purine metabolism. Proteins placed by automatic annotation (unreviewed entries).

Sub-pathway: xanthine from guanine
Step 1 of 1: guanine deaminase (EC 3.5.4.3). Genes: guaD (Arad_3320, B9J7Y5), guaD (Arad_8948, B9JJK8)
  guanine + H2O + H(+) = xanthine + NH4(+) [RHEA:14665]
